Organism: Aquilegia oxysepala
Source: MapMan bin assignment (PLAZA 5.0)

Genes assigned to this bin (1):
- Aqoxy7G03507

MapMan bin: RNA processing > mRNA silencing > transacting siRNA pathway > endoribonuclease (DCL4)
Identifier: 16.9.1.3
Parent bin: RNA processing > mRNA silencing > transacting siRNA pathway
